Pathway: ABC transporters - Xenorhabdus griffiniae
KEGG pathway xgr02010
Organism: Xenorhabdus griffiniae (Prokaryotes > Bacteria > Enterobacteria > Xenorhabdus)
Projected from a reference pathway through KEGG orthologs, so not all of it need apply to this organism.
Only part of this genome's gene assignments is listed here.
Class: Environmental Information Processing > Membrane transport

The ATP-binding cassette (ABC) transporters form one of the largest known protein families, and are widespread in bacteria, archaea, and eukaryotes. They couple ATP hydrolysis to active transport of a wide variety of substrates such as ions, sugars, lipids, sterols, peptides, proteins, and drugs. The structure of a prokaryotic ABC transporter usually consists of three components; typically two integral membrane proteins each having six transmembrane segments, two peripheral proteins that bind and hydrolyze ATP, and a periplasmic (or lipoprotein) substrate-binding protein. Many of the genes for the three components form operons as in fact observed in many bacterial and archaeal genomes. On the other hand, in a typical eukaryotic ABC transporter, the membrane spanning protein and the ATP-binding protein are fused, forming a multi-domain protein with the membrane-spanning domain (MSD) and the nucleotide-binding domain (NBD).

## Interactions and regulation (reference wiring, genes placed by orthology)
- Sulfate/Thiosulfate is linked to the complex of cysA + cysW + cysT + QL128_06590 [cysP] (relation type not given).
- Orthophosphate is linked to the complex of pstB + pstA + pstC + pstS (relation type not given).
- L-Arginine is linked to the complex of artP + artM + artJ (relation type not given).
- L-Glutamate/L-Aspartate is linked to the complex of QL128_14005 [gltL] + gltK (relation type not given).
- Spermidine/Putrescine is linked to the complex of potA + potB + potC + potD (relation type not given).
- Thiamine is linked to the complex of thiQ + thiP (relation type not given).
- Molybdate is linked to the complex of modF + modC + modB + modA (relation type not given).
- L-Cystine is linked to the complex of QL128_18735 [tcyC] + QL128_18725 [tcyA]/QL128_18740 [tcyA] (relation type not given).
- Lipoprotein is linked to the complex of lolD + lolC/lolE (relation type not given).
- Lipopolysaccharide is linked to the complex of lptB + lptG + lptF (relation type not given).
- Maltose/Maltodextrin is linked to the complex of malK + malG + malF + malE (relation type not given).
- Betaine/Choline/L-Proline is linked to the complex of proV + proW + proX (relation type not given).
- Galactose oligosaccharide/Cyclomaltodextrin/Maltodextrin is linked to malK (relation type not given).
- Mannitol/D-Sorbitol is linked to malK (relation type not given).
- D-Methionine is linked to metN (relation type not given).
- Oligopeptide is linked to the complex of oppF + oppC + oppB + QL128_17130 [oppA]/QL128_17155 [oppA]/QL128_17160 [oppA] (relation type not given).
- Dipeptide/Heme/5-Aminolevulinate is linked to the complex of dppD + dppC + dppB + QL128_01060 [dppA] (relation type not given).
- alpha,alpha-Trehalose/Maltose is linked to malK (relation type not given).
- Phospholipid is linked to the complex of mlaF + mlaE + mlaC + mlaD + mlaB (relation type not given).
- Vitamin B12 is linked to the complex of btuD + btuC + btuF (relation type not given).
- Zinc cation is linked to the complex of znuC + znuB + znuA (relation type not given).
- Fe2+/Manganese is linked to the complex of QL128_09150 [sitB] + QL128_09145 [sitC] (relation type not given).
- AI-2/D-Ribose/D-Xylose is linked to the complex of rbsA + rbsC + rbsB (relation type not given).
- AI-2 is linked to the complex of lsrA + lsrD + lsrB (relation type not given).

## Genes
- proV (QL128_14100): glycine betaine/L-proline ABC transporter ATP-binding protein ProV [K02000; EC 7.6.2.9]
- proW (QL128_14105): glycine betaine/proline transport system permease protein [K02001]
- proX (QL128_14110): glycine betaine/proline transport system substrate-binding protein [K02002]
- modC (QL128_13240): molybdenum ABC transporter ATP-binding protein ModC [K02017; EC 7.3.2.5]
- modB (QL128_13245): molybdate transport system permease protein [K02018]
- modA (QL128_13250): molybdate transport system substrate-binding protein [K02020]
- pstB (QL128_00815): phosphate ABC transporter ATP-binding protein PstB [K02036; EC 7.3.2.1]
- pstC (QL128_00805): phosphate transport system permease protein [K02037]
- pstA (QL128_00810): phosphate transport system permease protein [K02038]
- pstS (QL128_00800): phosphate transport system substrate-binding protein [K02040]
- cysA (QL128_06605): sulfate/thiosulfate ABC transporter ATP-binding protein CysA [K02045; EC 7.3.2.3]
- cysT (QL128_06595): sulfate/thiosulfate transport system permease protein [K02046]
- cysW (QL128_06600): sulfate/thiosulfate transport system permease protein [K02047]
- QL128_06590: sulfate ABC transporter substrate-binding protein [K02048]
- thiQ (QL128_18685): thiamine ABC transporter ATP-binding protein ThiQ [K02062; EC 7.6.2.15]
- thiP (QL128_18690): thiamine transport system permease protein [K02063]
- mlaF (QL128_02415): phospholipid/cholesterol/gamma-HCH transport system ATP-binding protein [K02065]
- mlaE (QL128_02420): phospholipid/cholesterol/gamma-HCH transport system permease protein [K02066]
- mlaD (QL128_02425): phospholipid/cholesterol/gamma-HCH transport system substrate-binding protein [K02067]
- metN (QL128_03310): D-methionine transport system ATP-binding protein [K02071]
- QL128_18725: amino acid ABC transporter substrate-binding protein [K02424]
- QL128_18740: amino acid ABC transporter substrate-binding protein [K02424]
- macB (QL128_12765): macrolide transport system ATP-binding/permease protein [K05685; EC 7.6.2.-]
- modF (QL128_13265): molybdate transport system ATP-binding protein [K05776]
- btuC (QL128_09240): vitamin B12 transport system permease protein [K06073]
- btuD (QL128_09245): vitamin B12 ABC transporter ATP-binding protein BtuD [K06074; EC 7.6.2.8]
- btuF (QL128_04285): vitamin B12 transport system substrate-binding protein [K06858]
- lptB (QL128_02385): LPS export ABC transporter ATP-binding protein [K06861; EC 7.5.2.5]
- lptF (QL128_18280): lipopolysaccharide export system permease protein [K07091]
- mlaB (QL128_02435): phospholipid transport system transporter-binding protein [K07122]
- mlaC (QL128_02430): phospholipid transport system substrate-binding protein [K07323]
- lolC (QL128_07715): lipoprotein-releasing system permease protein [K09808]
- lolE (QL128_07725): lipoprotein-releasing system permease protein [K09808]
- lolD (QL128_07720): lipoprotein-releasing system ATP-binding protein [K09810; EC 7.6.2.-]
- ftsX (QL128_02055): cell division transport system permease protein [K09811]
- ftsE (QL128_02050): cell division transport system ATP-binding protein [K09812]
- znuA (QL128_10785): zinc transport system substrate-binding protein [K09815]
- znuB (QL128_10795): zinc transport system permease protein [K09816]
- znuC (QL128_10790): zinc ABC transporter ATP-binding protein ZnuC [K09817; EC 7.2.2.20]
- artJ (QL128_12790): arginine transport system substrate-binding protein [K09997]
- artM (QL128_12800): arginine transport system permease protein [K09998]
- artP (QL128_12785): arginine ABC transporter ATP-binding protein ArtP [K10000; EC 7.4.2.1]
- gltK (QL128_14000): glutamate/aspartate transport system permease protein [K10002]
- QL128_14005: amino acid ABC transporter ATP-binding protein [K10004; EC 7.4.2.1]
- QL128_18735: amino acid ABC transporter ATP-binding protein [K10010; EC 7.4.2.1]
- malE (QL128_01730): maltose/maltodextrin transport system substrate-binding protein [K10108]
- malF (QL128_01735): maltose/maltodextrin transport system permease protein [K10109]
- malG (QL128_01740): maltose/maltodextrin transport system permease protein [K10110]
- malK (QL128_01725): multiple sugar transport system ATP-binding protein [K10111; EC 7.5.2.-]
- rbsB (QL128_00175): ribose transport system substrate-binding protein [K10439]
- rbsC (QL128_00170): ribose transport system permease protein [K10440]
- rbsA (QL128_00165): ribose ABC transporter ATP-binding protein RbsA [K10441; EC 7.5.2.7]
- lsrB (QL128_01495): AI-2 transport system substrate-binding protein [K10555]
- lsrD (QL128_01490): AI-2 transport system permease protein [K10557]
- lsrA (QL128_01480): AI-2 transport system ATP-binding protein [K10558]
- oppF (QL128_09850): oligopeptide transport system ATP-binding protein [K10823]
- potD (QL128_18845): spermidine/putrescine transport system substrate-binding protein [K11069]
- potC (QL128_18850): spermidine/putrescine transport system permease protein [K11070]
- potB (QL128_18855): spermidine/putrescine transport system permease protein [K11071]
- potA (QL128_18860): spermidine/putrescine ABC transporter ATP-binding protein PotA [K11072; EC 7.6.2.11]
- msbA (QL128_12625): lipid A ABC transporter ATP-binding protein/permease MsbA [K11085; EC 7.5.2.6]
- QL128_09145: metal ABC transporter permease [K11605]
- QL128_09150: manganese/iron ABC transporter ATP-binding protein [K11607]
- lptG (QL128_18285): lipopolysaccharide export system permease protein [K11720]
- QL128_01060: ABC transporter substrate-binding protein [K12368]
- dppB (QL128_01065): dipeptide transport system permease protein [K12369]
- dppC (QL128_01070): dipeptide transport system permease protein [K12370]
- dppD (QL128_01075): dipeptide transport system ATP-binding protein [K12371]
- QL128_17130: ABC transporter substrate-binding protein [K15580]
- QL128_17155: ABC transporter substrate-binding protein [K15580]
- QL128_17160: ABC transporter substrate-binding protein [K15580]
- oppB (QL128_09835): oligopeptide transport system permease protein [K15581]
- oppC (QL128_09840): oligopeptide transport system permease protein [K15582]
- cydC (QL128_12735): ATP-binding cassette, subfamily C, bacterial CydC [K16012]
- cydD (QL128_12730): ATP-binding cassette, subfamily C, bacterial CydD [K16013]
- QL128_10150: ABC transporter ATP-binding protein [K18104; EC 7.6.2.2]
- sapA (QL128_09500): cationic peptide transport system substrate-binding protein [K19226]
- sapB (QL128_09495): cationic peptide transport system permease protein [K19227]
- sapC (QL128_09490): cationic peptide transport system permease protein [K19228]
- sapD (QL128_09485): cationic peptide transport system ATP-binding protein [K19229]
- sapF (QL128_09480): cationic peptide transport system ATP-binding protein [K19230]
- QL128_20390: sulfate ABC transporter substrate-binding protein [K23163]
